Tetrahydrofolate biosynthesis in Phasianus colchicus

Class: Cofactor biosynthesis. Proteins placed by automatic annotation (unreviewed entries).

Sub-pathway: 5,6,7,8-tetrahydrofolate from 7,8-dihydrofolate
Step 1 of 1: dihydrofolate reductase (EC 1.5.1.3). Genes: DHFR (A0A669QLS9)
  (6S)-5,6,7,8-tetrahydrofolate + NADP(+) = 7,8-dihydrofolate + NADPH + H(+) [RHEA:15009]
